Lipid-A-precursor biosynthesis

Organism: Sesamum indicum
Source: Plant Reactome R-SIN-1119323

Inferred computationally, by protein orthology, from the curated rice pathway; names of forms and residue numbers follow that pathway's proteins.

Parent pathway: Fatty acid and lipid metabolism

Steps:

Step 1. Lipid-A-disaccharide synthase
Inputs: 2,3-bis(3-hydroxymyristoyl)-beta-D-glucosaminyl 1-phosphate + UDP-2,3-bis(3-hydroxymyristoyl)glucosamine
Outputs: lipid A disaccharide + UDP
Compartment: cytosol
Catalyst: SIN_1002502, lipid-A-disaccharide synthase activity (EC 2.4.1.182)
Where:
  2,3-bis(3-hydroxymyristoyl)-beta-D-glucosaminyl 1-phosphate = lipid X
  UDP-2,3-bis(3-hydroxymyristoyl)glucosamine = UDP-2,3-bis(3-hydroxytetradecanoyl)-D-glucosamine
  lipid A disaccharide = 2,3,2',3'-tetrakis(3-hydroxytetradecanoyl)-alpha-D-glucosaminyl-1,6-beta-D-glucosamine 1-phosphate

Members (1): SIN_1002502